# Vesicle trafficking > endocytic trafficking > ESCRT-mediated sorting > ESCRT-III complex > component VPS2/CHMP2

Organism: Lactuca sativa
Source: MapMan bin assignment (PLAZA 5.0)

Genes assigned to this bin (3):
- Lsat_1_v5_gn_7_31280
- Lsat_1_v5_gn_5_141861
- Lsat_1_v5_gn_6_103501

Identifier: 22.4.1.3.3
Parent bin: Vesicle trafficking > endocytic trafficking > ESCRT-mediated sorting > ESCRT-III complex
